Pathway: Protein export - Clavibacter phaseoli
KEGG pathway cpha03060
Organism: Clavibacter phaseoli (Prokaryotes > Bacteria > Actinomycetota > Clavibacter)
Derived from the reference map by orthology, which does not show that the pathway is active here.
Class: Genetic Information Processing > Folding, sorting and degradation

The protein export is the active transport of proteins from the cytoplasm to the exterior of the cell, or to the periplasmic compartment in Gram-negative bacteria. The sec dependent pathway is the general protein export system that transports newly synthesized proteins into or across the cell membrane. The translocation channel is formed from a conserved trimeric membrane protein complex, called the Sec61/SecY complex. The twin-arginine translocation (Tat) pathway is another protein transport system that transports folded proteins in bacteria, archaea, and chloroplasts. Many Tat systems comprise three functionally different membrane proteins, TatA, TatB, and TatC, but TatA and TatE seem to have overlapping functions, with TatA having by far the more important role.

## Genes
  secY (FGI33_00290): preprotein translocase subunit SecY [K03076]
  secE (FGI33_14105): preprotein translocase subunit SecE [K03073]
  secG (FGI33_04440): preprotein translocase subunit SecG [K03075]
  secD (FGI33_04080): protein translocase subunit SecD [K03072]
  secF (FGI33_04085): protein translocase subunit SecF [K03074]
  yajC (FGI33_04075): preprotein translocase subunit YajC [K03210]
  yidC (FGI33_13155): membrane protein insertase YidC [K03217]
  yidC (FGI33_10740): membrane protein insertase YidC [K03217]
  secA (FGI33_08025): preprotein translocase subunit SecA [K03070; EC 7.4.2.8]
  FGI33_06435: signal recognition particle protein [K03106; EC 3.6.5.4]
  ffs (FGI33_08855): signal recognition particle sRNA small type [K01983]
  ftsY (FGI33_06440): signal recognition particle-docking protein FtsY [K03110]
  tatA (FGI33_04715): twin-arginine translocase TatA/TatE family subunit [K03116]
  FGI33_07385: Sec-independent protein translocase TatB [K03117]
  tatC (FGI33_04720): twin-arginine translocase subunit TatC [K03118]
  lepB (FGI33_06380): signal peptidase I [K03100; EC 3.4.21.89]
  FGI33_02845: signal peptidase II [K03101; EC 3.4.23.36]
  FGI33_07025: signal peptidase I [K13280; EC 3.4.21.89]
  FGI33_12780: signal peptidase I [K13280; EC 3.4.21.89]
